2172536.3 (emmamglass/ProbioticsAndWomensHealth): Fatty Acid Degradation
Organism: Solilutibacter oculi
12 reactions and 17 genes.
The model file names no subsystems; reactions are grouped by the subsystem or pathway that their identifiers have in BiGG, VMH, KEGG or MetaCyc, so a group may be only a fragment of its pathway.
The model names genes by KEGG entries, such as bic:LMTR13_15780. These are probably homologs, not this organism's own genes.

- 1-Alcohol + NAD <-> RCHO + NADH + H+ in the cytosol. primary_alcohol:NAD+ oxidoreductase (EC 1.1.1.1, 1.1.1.71), encoded by bic:LMTR13_15780 or acac:EYQ97_13520 or lue:DCD74_09170.
- H2O + NAD + RCHO <-> Fatty acid + NADH + 2 H+ in the cytosol. Aldehyde:NAD+ oxidoreductase (EC 1.2.1.3, 1.2.1.5), encoded by lue:DCD74_03085 or bxe:Bxe_A0172.
- FAD + H+ + Glutaryl-CoA <-> Crotonyl-CoA + FADH2 + CO2 in the cytosol. Glutaryl-CoA:(acceptor) 2,3-oxidoreductase (decarboxylating) (EC 1.3.99.7), encoded by lue:DCD74_04700.
- Butyryl-CoA + FAD <-> Crotonyl-CoA + FADH2 in the cytosol. Butanoyl-CoA:oxygen 2-oxidoreductase (EC 1.3.3.6, 1.3.8.1, 1.3.99.-), encoded by lue:DCD74_00645 or ank:AnaeK_2192 or bme:BMEII0495 or fnu:FN1424.
- H2O + Crotonyl-CoA <-> (S)-3-Hydroxybutyryl-CoA in the cytosol. Probable Enoyl-Coa Hydratase/Isomerase (EC 4.2.1.-, 4.2.1.17, 4.2.1.55), encoded by dex:HWD60_13890 or lue:DCD74_02915 or lue:DCD74_06155.
- NAD + (S)-3-Hydroxybutyryl-CoA <-> NADH + H+ + Acetoacetyl-CoA in the cytosol. Long-Chain-3-Hydroxyacyl-Coa Dehydrogenase (EC 1.1.1.211, 1.1.1.35), encoded by lue:DCD74_04350 or lue:DCD74_02915.
- 2 Acetyl-CoA <-> CoA + Acetoacetyl-CoA in the cytosol. Acetyl-Coa C-Acyltransferase, Putative / 3-Ketoacyl-Coa Thiolase, Putative (EC 2.3.1.9), encoded by lue:DCD74_05125 or lue:DCD74_09735.
- (S)-3-Hydroxybutyryl-CoA <-> (R)-3-Hydroxybutanoyl-CoA in the cytosol. (S)-3-Hydroxybutanoyl-CoA 3-epimerase (EC 5.1.2.3), encoded by lue:DCD74_02915.
- (2E)-Dodecenoyl-CoA + FADH2 -> Lauroyl-CoA + FAD in the cytosol. Lauroyl-CoA:(acceptor) 2,3-oxidoreductase (EC 1.3.3.6, 1.3.99.-, 1.3.99.13), encoded by lue:DCD74_00645 or bme:BMEII0495.
- (2E)-Octenoyl-CoA + FADH2 -> Octanoyl-CoA + FAD in the cytosol. Octanoyl-CoA:oxygen 2-oxidoreductase (EC 1.3.3.6, 1.3.99.-, 1.3.99.13), encoded by lue:DCD74_00645 or bme:BMEII0495.
- (2E)-Decenoyl-CoA + FADH2 -> Decanoyl-CoA + FAD in the cytosol. Decanoyl-CoA:(acceptor) 2,3-oxidoreductase (EC 1.3.3.6, 1.3.99.-, 1.3.99.13), encoded by lue:DCD74_00645 or bme:BMEII0495.
- cis,cis-3,6-Dodecadienoyl-CoA <-> trans,cis-Lauro-2,6-dienoyl-CoA in the cytosol. cis,cis-3,6-Dodecadienoyl-CoA delta3-cis-delta2-trans-isomerase (EC 5.3.3.8), encoded by dja:HY57_17495.